Organism: Streptomyces alkaliterrae. Proteins placed by automatic annotation (unreviewed entries).

Sub-pathway: CDP-diacylglycerol from sn-glycerol 3-phosphate
Step 3 of 3: phosphatidate cytidylyltransferase (EC 2.7.7.41). Genes: FNX44_008695 (A0A5P0YNX7)
  a 1,2-diacyl-sn-glycero-3-phosphate + CTP + H(+) = a CDP-1,2-diacyl-sn-glycerol + diphosphate [RHEA:16229]

Pathway: CDP-diacylglycerol biosynthesis (phospholipid metabolism) in Streptomyces alkaliterrae.
